One subsystem of EMBL GEMs Paraoerskovia marina DSM 21750, a genome-scale metabolic model of Paraoerskovia marina DSM 21750: 4 reactions and 2 genes.
The model file names no subsystems; reactions are grouped by the subsystem or pathway that their identifiers have in BiGG, VMH, KEGG or MetaCyc, so a group may be only a fragment of its pathway.

1. DCMP deaminase, EC 3.5.4.12
   DCMP + H+ + H2O <-> DUMP + Ammonium  (cytosol)

2. DCTP deaminase, EC 3.5.4.13
   CTP + H+ + H2O -> Ammonium + UTP  (cytosol)
   Genes: WP_029251878.1

3. ITP:cytidine 5'-phosphotransferase, EC 2.7.1.48
   Cytidine + ITP -> CMP + H+ + IDP  (cytosol)
   Genes: WP_043109528.1

4. Uridine kinase (ITP:Uridine), EC 2.7.1.48
   ITP + Uridine -> H+ + IDP + UMP  (cytosol)
   Genes: WP_043109528.1

Genes: WP_029251878.1, WP_043109528.1

Subsystem: Pyrimidine metabolism